XMP biosynthesis via de novo pathway in Sedimentitalea nanhaiensis

Class: Purine metabolism. Proteins placed by automatic annotation (unreviewed entries).

Sub-pathway: XMP from IMP
Step 1 of 1: IMP dehydrogenase (EC 1.1.1.205). Genes: guaB (SAMN05216236_10713, A0A1I7AK67)
  IMP + NAD(+) + H2O = XMP + NADH + H(+) [RHEA:11708]
